Coenzyme A biosynthesis in Megasphaera vaginalis (ex Srinivasan et al. 2021)

Class: Cofactor biosynthesis. Proteins placed by automatic annotation (unreviewed entries).

Sub-pathway: CoA from (R)-pantothenate
Step 1 of 5: pantothenate kinase (EC 2.7.1.33). Genes: coaX (HMPREF1250_1611, U7UAM6)
  (R)-pantothenate + ATP = (R)-4'-phosphopantothenate + ADP + H(+) [RHEA:16373]
Step 3 of 5: phosphopantothenoylcysteine decarboxylase (EC 4.1.1.36); phosphopantothenate--cysteine ligase (CTP) (EC 6.3.2.5). Genes: coaBC (HMPREF1250_0985, U7ULJ6)
  N-[(R)-4-phosphopantothenoyl]-L-cysteine + H(+) = (R)-4'-phosphopantetheine + CO2 [RHEA:16793]
  (R)-4'-phosphopantothenate + L-cysteine + CTP = N-[(R)-4-phosphopantothenoyl]-L-cysteine + CMP + diphosphate + H(+) [RHEA:19397]
Step 4 of 5: pantetheine-phosphate adenylyltransferase (EC 2.7.7.3). Genes: coaD (HMPREF1250_0791, U7UFJ9)
  (R)-4'-phosphopantetheine + ATP + H(+) = 3'-dephospho-CoA + diphosphate [RHEA:19801]
Step 5 of 5: dephospho-CoA kinase (EC 2.7.1.24). Genes: coaE (HMPREF1250_1663, U7UCU6)
  3'-dephospho-CoA + ATP = ADP + CoA + H(+) [RHEA:18245]
